Lipoate biosynthesis in Actinokineospora UTMC 2448

Genome GCF_024760565.1 (Actinomycetota); 2 of 3 orthologous groups present.

- LipA, Lipoate synthase (COG0320; EC 2.8.1.8): Actkin_RS07695 (WP_189211986.1, 333 aa)
  [[Fe-S] cluster scaffold protein carrying a second [4Fe-4S](2+) cluster] + N(6)-octanoyl-L-lysyl-[protein] + 2 oxidized [2Fe-2S]-[ferredoxin] + 2 S-adenosyl-L-methionine + 4 H(+) = [[Fe-S] cluster scaffold protein] + N(6)-[(R)-dihydrolipoyl]-L-lysyl-[protein] + 4 Fe(3+) + 2 hydrogen sulfide + 2 5'-deoxyadenosine + 2 L-methionine + 2 reduced [2Fe-2S]-[ferredoxin]
- LipB, Lipoate-protein ligase B (COG0321; EC 2.3.1.181): Actkin_RS07720 (WP_229787081.1, 243 aa)
  octanoyl-[ACP] + L-lysyl-[protein] = N(6)-octanoyl-L-lysyl-[protein] + holo-[ACP] + H(+)
Not found in this genome: LplA (COG0095)
